# Protein biosynthesis > aminoacyl-tRNA synthetase activities > phenylalanine-tRNA ligase heterodimer

Organism: Zea mays
Source: MapMan bin assignment (PLAZA 5.0)

Protein biosynthesis > aminoacyl-tRNA synthetase activities > phenylalanine-tRNA ligase heterodimer > subunit alpha (1):
- LOC100194117 (uncharacterized LOC100194117)

Protein biosynthesis > aminoacyl-tRNA synthetase activities > phenylalanine-tRNA ligase heterodimer > subunit beta (1):
- LOC100280512 (uncharacterized LOC100280512)

Identifier: 17.2.16
Parent bin: Protein biosynthesis > aminoacyl-tRNA synthetase activities
Child terms with annotated genes: Protein biosynthesis > aminoacyl-tRNA synthetase activities > phenylalanine-tRNA ligase heterodimer > subunit alpha (1); Protein biosynthesis > aminoacyl-tRNA synthetase activities > phenylalanine-tRNA ligase heterodimer > subunit beta (1)
